# O-Antigen nucleotide sugar biosynthesis - Kineothrix sp. MB12-C1
KEGG pathway kib00541
Organism: Kineothrix sp. MB12-C1 (Prokaryotes > Bacteria > Clostridia > Kineothrix)
Genes are placed on KEGG's reference pathway by orthology. The organism may not use every step.
Only part of this genome's gene assignments is listed here.
Class: Metabolism > Glycan biosynthesis and metabolism

dTDP-L-Rha biosynthesis, Glc-1P => dTDP-L-Rha (module M00793, complete in this genome)
Step 1: D-Glucose 1-phosphate => dTDP-glucose. dTTP + D-Glucose 1-phosphate <=> Diphosphate + dTDP-glucose (R02328, EC 2.7.7.24). Catalysed by glucose-1-phosphate thymidylyltransferase: rfbA (RBB56_12910).
Step 2: dTDP-glucose => dTDP-4-oxo-6-deoxy-D-glucose. dTDP-glucose <=> dTDP-4-oxo-6-deoxy-D-glucose + H2O (R06513, EC 4.2.1.46). Catalysed by dTDP-glucose 4,6-dehydratase: rfbB (RBB56_12905).
Step 3: dTDP-4-oxo-6-deoxy-D-glucose <=> dTDP-4-dehydro-beta-L-rhamnose (R06514, EC 5.1.3.13). Catalysed by dTDP-4-dehydrorhamnose 3,5-epimerase: rfbC (RBB56_12920), rfbC (RBB56_15585).
Step 4: dTDP-4-dehydro-beta-L-rhamnose => dTDP-L-rhamnose. dTDP-L-rhamnose + NADP+ <=> dTDP-4-dehydro-beta-L-rhamnose + NADPH + H+ (R02777, EC 1.1.1.133). Catalysed by dTDP-4-dehydrorhamnose reductase: RBB56_03535, rfbD (RBB56_12140).

UDP-GalNAcA biosynthesis, UDP-GlcNAc => UDP-GalNAcA (module M01036, complete in this genome)
Step 1: UDP-N-acetyl-alpha-D-glucosamine => UDP-N-acetyl-2-amino-2-deoxy-D-glucuronate. UDP-N-acetyl-alpha-D-glucosamine + 2 NAD+ + H2O <=> UDP-N-acetyl-2-amino-2-deoxy-D-glucuronate + 2 NADH + 2 H+ (R00421, EC 1.1.1.136). Catalysed by UDP-N-acetyl-D-glucosamine/UDP-N-acetyl-D-galactosamine dehydrogenase: RBB56_12345.
Step 2: UDP-N-acetyl-2-amino-2-deoxy-D-glucuronate <=> UDP-N-acetyl-D-galactosaminuronic acid (R08706, EC 5.1.3.45). Catalysed by UDP-N-acetylglucosamine/UDP-N-acetyl-alpha-D-glucosaminouronate 4-epimerase: RBB56_12355.
Step 3: From the substrate of step 1: UDP-N-acetyl-alpha-D-glucosamine <=> UDP-N-acetyl-D-galactosamine (R00418, EC 5.1.3.7). Catalysed by UDP-N-acetylglucosamine/UDP-N-acetyl-alpha-D-glucosaminouronate 4-epimerase: RBB56_12355.
Step 4: UDP-N-acetyl-D-galactosamine => UDP-N-acetyl-D-galactosaminuronic acid. UDP-N-acetyl-D-galactosamine + 2 NAD+ + H2O <=> UDP-N-acetyl-D-galactosaminuronic acid + 2 NADH + 2 H+ (R06894, EC 1.1.1.-). Catalysed by UDP-N-acetyl-D-glucosamine/UDP-N-acetyl-D-galactosamine dehydrogenase: RBB56_12345.

GDP-D-Rha biosynthesis, GDP-Man => GDP-D-Rha (module M01018, complete in this genome)
Step 1: GDP-mannose => GDP-4-dehydro-6-deoxy-D-mannose. GDP-mannose <=> GDP-4-dehydro-6-deoxy-D-mannose + H2O (R00888, EC 4.2.1.47). Catalysed by GDPmannose 4,6-dehydratase: gmd (RBB56_12650).
Step 2: GDP-4-dehydro-6-deoxy-D-mannose => GDP-6-deoxy-D-mannose. GDP-6-deoxy-D-mannose + NAD+ <=> GDP-4-dehydro-6-deoxy-D-mannose + NADH + H+ (R03397, EC 1.1.1.281). Catalysed by GDP-4-dehydro-6-deoxy-D-mannose reductase: RBB56_12655, RBB56_12735. Alternatively: GDP-6-deoxy-D-mannose + NADP+ <=> GDP-4-dehydro-6-deoxy-D-mannose + NADPH + H+ (R03399, EC 1.1.1.281). Catalysed by GDP-4-dehydro-6-deoxy-D-mannose reductase: RBB56_12655, RBB56_12735.

CMP-Pse5Ac7Ac biosynthesis, UDP-GlcNAc => CMP-Pse5Ac7Ac (module M01007, partly present)
Step 1: UDP-N-acetyl-alpha-D-glucosamine => UDP-2-acetamido-2,6-dideoxy-beta-L-arabino-hexos-4-ulose. UDP-N-acetyl-alpha-D-glucosamine <=> UDP-2-acetamido-2,6-dideoxy-beta-L-arabino-hexos-4-ulose + H2O (R09697, EC 4.2.1.115). Catalysed by UDP-N-acetylglucosamine 4,6-dehydratase: pseB (RBB56_12230).
Step 2: UDP-2-acetamido-2,6-dideoxy-beta-L-arabino-hexos-4-ulose => UDP-4-amino-4,6-dideoxy-N-acetyl-beta-L-altrosamine. Reaction R09825.
Step 3: UDP-4-amino-4,6-dideoxy-N-acetyl-beta-L-altrosamine => UDP-2,4-bis(acetamido)-2,4,6-trideoxy-beta-L-altropyranose. Reaction R09842.
Step 4: UDP-2,4-bis(acetamido)-2,4,6-trideoxy-beta-L-altropyranose => 2,4-Bis(acetamido)-2,4,6-trideoxy-beta-L-altropyranose. Reaction R09834.
Step 5: 2,4-Bis(acetamido)-2,4,6-trideoxy-beta-L-altropyranose => Pseudaminic acid. 2,4-Bis(acetamido)-2,4,6-trideoxy-beta-L-altropyranose + Phosphoenolpyruvate + H2O <=> Pseudaminic acid + Orthophosphate (R09841, EC 2.5.1.97). Catalysed by pseudaminic acid synthase: pseI (RBB56_12260).
Step 6: Pseudaminic acid => CMP-pseudaminic acid. Pseudaminic acid + CTP <=> CMP-pseudaminic acid + Diphosphate (R09843, EC 2.7.7.81). Catalysed by pseudaminic acid cytidylyltransferase: pseF (RBB56_12255).

Further reactions
UDP-glucose => UDP-glucuronate. UDP-glucose + H2O + 2 NAD+ <=> UDP-glucuronate + 2 NADH + 2 H+ (R00286, EC 1.1.1.22). Catalysed by UDPglucose 6-dehydrogenase: RBB56_12565, RBB56_15550.
dTDP-4-oxo-6-deoxy-D-glucose => dTDP-4-amino-4,6-dideoxy-D-galactose. dTDP-4-amino-4,6-dideoxy-D-galactose + 2-Oxoglutarate <=> dTDP-4-oxo-6-deoxy-D-glucose + L-Glutamate (R04438, EC 2.6.1.59). Catalysed by dTDP-4-amino-4,6-dideoxygalactose transaminase: rffA (RBB56_12295).
GDP-4-dehydro-6-deoxy-D-mannose => GDP-L-fucose. GDP-L-fucose + NADP+ <=> GDP-4-dehydro-6-deoxy-D-mannose + NADPH + H+ (R05692, EC 1.1.1.271). Catalysed by GDP-L-fucose synthase: RBB56_12160.
UDP-N-acetyl-alpha-D-glucosamine <=> UDP-N-acetyl-D-mannosamine (R00420, EC 5.1.3.14). Catalysed by UDP-N-acetylglucosamine 2-epimerase (non-hydrolysing): wecB (RBB56_05580).
D-Mannose 1-phosphate <=> GDP-mannose. GTP + D-Mannose 1-phosphate <=> Diphosphate + GDP-mannose (R00885, EC 2.7.7.13). Catalysed by mannose-1-phosphate guanylyltransferase: RBB56_12165, RBB56_12665.
N-Acetyl-alpha-D-glucosamine 1-phosphate => UDP-N-acetyl-alpha-D-glucosamine. UTP + N-Acetyl-alpha-D-glucosamine 1-phosphate <=> Diphosphate + UDP-N-acetyl-alpha-D-glucosamine (R00416, EC 2.7.7.23). Catalysed by bifunctional UDP-N-acetylglucosamine pyrophosphorylase / glucosamine-1-phosphate N-acetyltransferase: RBB56_00900.

Modules complete in this genome
dTDP-L-Rha biosynthesis, Glc-1P => dTDP-L-Rha (M00793)
GDP-L-Fuc biosynthesis, GDP-Man => GDP-L-Fuc (M01016)
UDP-GalNAcA biosynthesis, UDP-GlcNAc => UDP-GalNAcA (M01036)
GDP-D-Rha biosynthesis, GDP-Man => GDP-D-Rha (M01018)
